NAD(+) biosynthesis in Ottowia beijingensis

Class: Cofactor biosynthesis. Proteins placed by automatic annotation (unreviewed entries).

Sub-pathway: NAD(+) from deamido-NAD(+) (L-Gln route)
Step 1 of 1: NAD(+) synthase (glutamine-hydrolyzing) (EC 6.3.5.1). Genes: nadE (H0I39_15475, A0A853IY03)
  deamido-NAD(+) + L-glutamine + ATP + H2O = L-glutamate + AMP + diphosphate + NAD(+) + H(+) [RHEA:24384]

Sub-pathway: nicotinate D-ribonucleotide from nicotinate
Step 1 of 1: nicotinate phosphoribosyltransferase (EC 6.3.4.21). Genes: pncB (H0I39_17495, A0A853IRH0)
  5-phospho-alpha-D-ribose 1-diphosphate + nicotinate + ATP + H2O = nicotinate beta-D-ribonucleotide + ADP + phosphate + diphosphate [RHEA:36163]

Sub-pathway: quinolinate from L-kynurenine
Step 2 of 3: kynureninase (EC 3.7.1.3). Genes: kynU (H0I39_17520, A0A853IY97)
  L-kynurenine + H2O = anthranilate + L-alanine + H(+) [RHEA:16813]
  3-hydroxy-L-kynurenine + H2O = 3-hydroxyanthranilate + L-alanine + H(+) [RHEA:25143]
